ammonia assimilation cycle I

Organism: Thellungiella parvula
Source: TparvulaCyc enzyme list, placed on PMN pathways by enzyme name (computationally predicted pathway/genome database)

Identifier: PWY-6963
Synonyms: GS/GOGAT pathway
Pathway class: Ammonia Assimilation
Part of: superpathway of ammonia assimilation (plants)
Sub-pathways: L-glutamine biosynthesis I; L-glutamate biosynthesis IV
Evidence in the reference record: computational

Summary (from the reference record of this pathway):
The primary nitrogen assimilation routes in photosynthetic eukaryotes and prokaryotes are nitrogen fixation, nitrate assimilation, and ammonia assimilation. Ammonia is liberated by photorespiration, protein and amino acid metabolism, and the breakdown of nitrogen transport compounds. The rate of ammonia generation during photorespiration is about 10 times the rate of nitrate assimilation. The ammonia released from photorespiration is immediately re-assimilated via the ammonia assimilation cycle. The net result of this cycle is the conversion of one molecule of ammonia to one molecule of glutamate at the expense of one ATP molecule. The pathway includes two steps catalyzed by glutamine synthetase (GS) and glutamate synthase (also known as glutamine oxoglutarate aminotansferase or GOGAT), and thus is often referred to as the GS/GOGAT pathway. Two types of GOGAT are known in photosynthetic organisms - NADH-dependent, and ferredoxin-dependent. NADH-GOGAT is found in the nucleus of vascular plants, fungi, and diatoms. The ferredoxin-dependent enzyme is only found in Cyanobacteria and photosynthetic eukaryotes (see ammonia assimilation cycle II). An NADPH-dependent version of GOGAT is found in non-photosynthetic bacteria and archaea (see ammonia assimilation cycle III).

Steps:
[L-glutamine biosynthesis I]
1. ammonium + L-glutamate + ATP => H+ + L-glutamine + ADP + phosphate (EC 6.3.1.2; GLUTAMINESYN-RXN)
   enzyme: glutamine synthetase, encoded by TP3G15940, TP6G27590, TP7G04500, TP7G06630, TP5G09150, TP5G21260, TP1G35420
[L-glutamate biosynthesis IV]
2. L-glutamine + 2-oxoglutarate + NADH + H+ => 2 L-glutamate + NAD+ (EC 1.4.1.14; GLUTAMATE-SYNTHASE-NADH-RXN)
   enzyme: glutamate synthase, encoded by TP6G15590

Genes (8): TP3G15940, TP6G27590, TP7G04500, TP7G06630, TP5G09150, TP5G21260, TP1G35420, TP6G15590
